Organism: Candidatus Nitrosocosmicus oleophilus MY3, genome GCF_000802205.1 (Nitrososphaerota); 3 of 8 orthologous groups of one pathway present.

- Rpe, Ribulose-5-phosphate 3-epimerase (COG0036; EC 5.1.3.1): NMY3_RS13835 (WP_196816408.1, 539 aa)
- RpiA, Ribose 5-phosphate isomerase A (COG0120; EC 5.3.1.6): NMY3_RS06395 (WP_196818084.1, 242 aa)
- TalB, Transaldolase (COG0176; EC 2.2.1.2): NMY3_RS13825 (WP_196816406.1, 221 aa)
Not found in this genome: Zwf (COG0364), Pgl (COG0363), Gnd (COG0362), RpiB (COG0698), TktA (COG0021)

Pathway or system: Pentose phosphate pathway.
